EMBL GEMs Rhodoferax saidenbachensis DSM 22694: Lipopolysaccharide Biosynthesis / Recycling
Organism: Rhodoferax saidenbachensis DSM 22694
47 reactions and 29 genes.
The model file names no subsystems; reactions are grouped by the subsystem or pathway that their identifiers have in BiGG, VMH, KEGG or MetaCyc, so a group may be only a fragment of its pathway.

- D-Arabinose 5-phosphate + H2O + Phosphoenolpyruvate -> 3-Deoxy-D-manno-octulosonate 8-phosphate + Phosphate in the cytosol. 3-deoxy -D-manno-octulosonic -acid 8-phosphate synthase (EC 2.5.1.55), encoded by WP_029708638.1.
- H2O + 3-Deoxy-D-manno-octulosonate 8-phosphate -> 3-Deoxy-D-manno-2-octulosonate + Phosphate in the cytosol. 3-deoxy-manno-octulosonate-8-phosphatase (EC 3.1.3.45), encoded by WP_029705618.1.
- CTP + 3-Deoxy-D-manno-2-octulosonate -> CMP-3-deoxy-D-manno-octulosonate + Diphosphate in the cytosol. 3-deoxy-manno-octulosonate cytidylyltransferase (EC 2.7.7.38), encoded by WP_029705323.1 or WP_029708742.1.
- CMP-3-deoxy-D-manno-octulosonate + 2,3,2'3'-Tetrakis(beta-hydroxymyristoyl)-D-glucosaminyl-1,6-beta-D-glucosamine 1,4'-bisphosphate -> CMP + H+ + KDO-lipid IV(A) in the cytosol. 3-deoxy-D-manno-octulosonic acid transferase (EC 2.4.99.12), no gene assigned.
- CMP-3-deoxy-D-manno-octulosonate + KDO-lipid IV(A) -> CMP + H+ + KDO(2)-lipid IV(A) in the cytosol. 3-deoxy-D-manno-octulosonic acid transferase (EC 2.4.99.13), no gene assigned.
- Dodecanoyl-ACP (n-C12:0ACP) + KDO(2)-lipid IV(A) -> Acyl carrier protein + KDO(2)-lipid IV(A) with laurate in the cytosol. Endotoxin Synthesis (lauroyl transferase) (EC 2.3.1.241), encoded by WP_029708405.1 or WP_029708406.1.
- (R)-3-Hydroxytetradecanoyl-[acyl-carrier protein] + UDP-N-acetyl-D-glucosamine <-> Acyl carrier protein + UDP-3-O-(3-hydroxytetradecanoyl)-N-acetylglucosamine in the cytosol. UDP-N-acetylglucosamine acyltransferase (EC 2.3.1.129), encoded by WP_029705879.1 or (WP_029705879.1 and WP_029709107.1).
- H2O + UDP-3-O-(3-hydroxytetradecanoyl)-N-acetylglucosamine -> Acetate + UDP-3-O-(3-hydroxytetradecanoyl)-D-glucosamine in the cytosol. UDP-3-O-acetylglucosamine deacetylase (EC 3.5.1.108), encoded by WP_029709446.1.
- (R)-3-Hydroxytetradecanoyl-[acyl-carrier protein] + UDP-3-O-(3-hydroxytetradecanoyl)-D-glucosamine -> Acyl carrier protein + H+ + UDP-2,3-bis(3-hydroxytetradecanoyl)glucosamine in the cytosol. UDP-3-O-(3-hydroxymyristoyl)glucosamine acyltransferase (EC 2.3.1.191), encoded by WP_029705881.1.
- 2,3-Bis(3-hydroxytetradecanoyl)-beta-D-glucosaminyl 1-phosphate + UDP-2,3-bis(3-hydroxytetradecanoyl)glucosamine -> H+ + Lipid A Disaccharide + UDP in the cytosol. Lipid A disaccaride synthase (EC 2.4.1.182), encoded by WP_029705878.1.
- ATP + Lipid A Disaccharide -> ADP + H+ + 2,3,2'3'-Tetrakis(beta-hydroxymyristoyl)-D-glucosaminyl-1,6-beta-D-glucosamine 1,4'-bisphosphate in the cytosol. Tetraacyldisaccharide 4'kinase (EC 2.7.1.130), encoded by WP_029708744.1.
- H2O + UDP-2,3-bis(3-hydroxytetradecanoyl)glucosamine -> 2 H+ + 2,3-Bis(3-hydroxytetradecanoyl)-beta-D-glucosaminyl 1-phosphate + UMP in the cytosol. UDP-sugar hydrolase (EC 3.6.1.54), encoded by WP_029709194.1 or WP_051391879.1 or WP_081708533.1.
- KDO(2)-lipid IV(A) with laurate + Myristoyl-ACP (n-C14:0ACP) -> Acyl carrier protein + KDO(2)-lipid (A) in the cytosol. Endotoxin Synthesis (myristoyl transferase) (EC 2.3.1.243), no gene assigned.
- ADP-L-glycero-D-manno-heptose + KDO(2)-lipid (A) -> ADP + H+ + Heptosyl-kdo2-lipidA in the cytosol. Heptosyltransferase I (LPS core synthesis) (EC 2.4), encoded by WP_037246451.1.
- ADP-L-glycero-D-manno-heptose + Heptosyl-kdo2-lipidA -> ADP + H+ + Heptosyl-heptosyl-kdo2-lipidA in the cytosol. Heptosyltransferase II (LPS core synthesis) (EC 2), encoded by WP_051391910.1.
- Heptosyl-heptosyl-kdo2-lipidA + UDPglucose -> H+ + UDP + Glucosyl-heptosyl-heptosyl-kdo2-lipidA in the cytosol. Glucosyltransferase (LPS core synthesis) (glucosyl-(1->4Hep1)-heptosyl-(1->3)-heptosyl-(1->5)-kdo2-lipidA), encoded by WP_029707513.1.
- ADP-L-glycero-D-manno-heptose + Glucosyl-heptosyl-heptosyl-kdo2-lipidA -> ADP + H+ + Heptosyl-glucosyl-heptosyl-heptosyl-kdo2-lipidA in the cytosol. Heptosyltransferase (LPS core synthesis) (heptosyl-(1->3Hep2)-glucosyl-(1->4Hep1)-heptosyl-(1->3)-heptosyl-(1->5)-kdo2-lipidA), no gene assigned.
- ATP [cytosol] + H2O [cytosol] + Heptosyl-glucosyl-heptosyl-heptosyl-kdo2-lipidA [cytosol] -> ADP [cytosol] + H+ [cytosol] + Phosphate [cytosol] + Heptosyl-glucosyl-heptosyl-heptosyl-kdo2-lipidA [periplasm]. Geobacter metallireucens modelified lipid A transport via ABC system (periplasm), encoded by WP_081708626.1.
- Undecaprenyl phosphate-4-amino-4-deoxy-L-arabinose + Heptosyl-glucosyl-heptosyl-heptosyl-kdo2-lipidA -> Undecaprenyl phosphate + 4-Amino-4-deoxy-L-arabinose modified core oligosaccharide lipid A (G. metallireducens, variant 1) in the periplasm. 4-amino-4-deoxy-L-arabinotransferase (LPS lipid A modification, periplasmic face of membrane)), no gene assigned.
- ATP [cytosol] + H2O [cytosol] + 4-Amino-4-deoxy-L-arabinose modified core oligosaccharide lipid A (G. metallireducens, variant 1) [periplasm] -> ADP [cytosol] + H+ [cytosol] + Phosphate [cytosol] + 4-Amino-4-deoxy-L-arabinose modified core oligosaccharide lipid A (G. metallireducens, variant 1) [extracellular space]. G. metallireducens core lipid A transport via ABC system (periplasm to extracellular), no gene assigned.
- Undecaprenyl phosphate [periplasm] -> Undecaprenyl phosphate [cytosol]. Undecaprenyl phosphate transport (cytoplasm to periplasm), no gene assigned.
- ATP + Heptosyl-heptosyl-kdo2-lipidA -> ADP + H+ + Phospho-heptosyl-heptosyl-kdo2-lipidA in the cytosol. LPS heptose kinase I (LPS core synthesis), no gene assigned.
- ADP-L-glycero-D-manno-heptose + Phospho-heptosyl-heptosyl-kdo2-lipidA -> ADP + H+ + Heptosyl-phospho-heptosyl-heptosyl-kdo2-lipidA in the cytosol. Heptosyltransferase III (LPS core synthesis), encoded by WP_051391964.1.
- ATP + Heptosyl-phospho-heptosyl-heptosyl-kdo2-lipidA -> ADP + H+ + Phospho-heptosyl-phospho-heptosyl-heptosyl-kdo2-lipidA in the cytosol. LPS heptose kinase II (LPS core synthesis), no gene assigned.
- CMP-3-deoxy-D-manno-octulosonate + Phospho-heptosyl-phospho-heptosyl-heptosyl-kdo2-lipidA -> CMP + H+ + Kdo-phospho-heptosyl-phospho-heptosyl-heptosyl-kdo2-lipidA in the cytosol. 3-deoxy-D-manno-octulosonic acid transferase III (LPS core biosynthesis), no gene assigned.
- DTDP-L-rhamnose + Kdo-phospho-heptosyl-phospho-heptosyl-heptosyl-kdo2-lipidA -> DTDP + H+ + Inner core oligosaccharide lipid A (E coli) in the cytosol. Rhamnosyltransferase I (LPS core biosynthesis), no gene assigned.
- Inner core oligosaccharide lipid A (E coli) + UDPglucose -> Glucosyl-inner core oligosaccharide lipid A + H+ + UDP in the cytosol. Glucosyltransferase I (LPS core synthesis), encoded by WP_051391862.1.
- Glucosyl-inner core oligosaccharide lipid A + UDPglucose -> Galactosyl-glucosyl-inner core oligosaccharide lipid A + H+ + UDP in the cytosol. Galactosyltransferase I (LPS core synthesis), no gene assigned.
- Galactosyl-glucosyl-inner core oligosaccharide lipid A + UDPglucose -> Glucosyl-galactosyl-glucosyl-inner core oligosaccharide lipid A + H+ + UDP in the cytosol. Glucosyltransferase II (LPS core synthesis), no gene assigned.
- Glucosyl-galactosyl-glucosyl-inner core oligosaccharide lipid A + UDPglucose -> Glucosyl-glucosyl-galactosyl-glucosyl-inner core oligosaccharide lipid A + H+ + UDP in the cytosol. Glucosyltransferase III (LPS core synthesis), no gene assigned.
- ADP-L-glycero-D-manno-heptose + Glucosyl-glucosyl-galactosyl-glucosyl-inner core oligosaccharide lipid A -> ADP + Core oligosaccharide lipid A + H+ in the cytosol. Heptosyltransferase IV (LPS core synthesis) (EC 2.4.1.56), no gene assigned.
- ATP [cytosol] + Core oligosaccharide lipid A [cytosol] + H2O [cytosol] -> ADP [cytosol] + H+ [cytosol] + Phosphate [cytosol] + Core oligosaccharide lipid A [periplasm]. Core oligosaccharide lipid A transport via ABC system (periplasm), encoded by WP_029707515.1.
- Core oligosaccharide lipid A [periplasm] -> Core oligosaccharide lipid A [extracellular space]. Core oligosaccharide lipid A transport via vector (periplasm to extracellular), no gene assigned.
- ATP [cytosol] + H2O [cytosol] + KDO(2)-lipid (A) [cytosol] -> ADP [cytosol] + H+ [cytosol] + Phosphate [cytosol] + KDO(2)-lipid (A) [periplasm]. Lipid A transport via ABC system (periplasm), encoded by WP_029707515.1 or WP_081708626.1.
- KDO(2)-lipid (A) [periplasm] -> KDO(2)-lipid (A) [extracellular space]. Lipid A transport via vector (periplasm to extracellular), no gene assigned.
- Cis-hexadec-9-enoyl-[acyl-carrier protein] (n-C16:1) + KDO(2)-lipid IV(A) -> Acyl carrier protein + KDO(2)-lipid IV(A) with palmitoleoyl in the cytosol. Endotoxin Synthesis (palmitoleoyl ACP), encoded by WP_029708405.1.
- KDO(2)-lipid IV(A) with palmitoleoyl + Myristoyl-ACP (n-C14:0ACP) -> Acyl carrier protein + Cold adapted KDO(2)-lipid (A) in the cytosol. Endotoxin Synthesis (myristoyl transferase), no gene assigned.
- ATP [cytosol] + H2O [cytosol] + Cold adapted KDO(2)-lipid (A) [cytosol] -> ADP [cytosol] + H+ [cytosol] + Phosphate [cytosol] + Cold adapted KDO(2)-lipid (A) [periplasm]. Lipid (cold) A transport via ABC system (periplasm), encoded by WP_029707515.1.
- Cold adapted KDO(2)-lipid (A) [periplasm] -> Cold adapted KDO(2)-lipid (A) [extracellular space]. Cold lipid A transport via vector (periplasm to extracellular), no gene assigned.
- Sedoheptulose 7-phosphate -> D-Glycero-D-manno-heptose 7-phosphate in the cytosol. Sedoheptulose 7-phosphate isomerase (EC 5.3.1.28), encoded by WP_029707073.1 or WP_029708495.1 or WP_029709726.1.
- ATP + D-Glycero-D-manno-heptose 7-phosphate -> ADP + D-Glycero-D-manno-heptose 1,7-bisphosphate + H+ in the cytosol. D-glycero-D-manno-heptose 7-phosphate kinase, encoded by WP_029705984.1 or WP_029706731.1.
- D-Glycero-D-manno-heptose 1,7-bisphosphate + H2O -> D-Glycero-D-manno-heptose 1-phosphate + Phosphate in the cytosol. D-glycero-D-manno-heptose 1,7-bisphosphate phosphatase, no gene assigned.
- ATP + D-Glycero-D-manno-heptose 1-phosphate + H+ -> ADP-D-glycero-D-manno-heptose + Diphosphate in the cytosol. D-glycero-D-manno-hepose 1-phosphate adenyltransferase (EC 2.7.7.70), encoded by WP_029705984.1 or WP_029706731.1.
- ADP-D-glycero-D-manno-heptose -> ADP-L-glycero-D-manno-heptose in the cytosol. ADP-D-glycero-D-manno-heptose epimerase (EC 5.1.3.20), encoded by WP_029705986.1.
- NAD+ + UDP-D-glucuronate -> CO2 + NADH + UDP-4-keto-pyranose in the cytosol. UDP-glucuronate C-4'' decarboxylase (EC 1.1.1.305), no gene assigned.
- L-Glutamate + UDP-4-keto-pyranose <-> 2-Oxoglutarate + Uridine 5''-diphospho-{beta}-4-deoxy-4-amino-L-arabinose in the cytosol. UDP-4''-ketopentose:UDP-4-amino-4-deoxy-L-arabinose aminotransferase (EC 2.6.1.87), encoded by WP_029705335.1.
- Undecaprenyl phosphate-4-amino-4-deoxy-L-arabinose [cytosol] -> Undecaprenyl phosphate-4-amino-4-deoxy-L-arabinose [periplasm]. Transport (cytoplasm to periplasm), no gene assigned.

Genes: WP_029705986.1, WP_029707515.1, WP_029708405.1, WP_029708406.1, WP_051391862.1, WP_029707513.1, WP_081708626.1, WP_029705984.1, WP_029706731.1, WP_037246451.1, WP_051391910.1, WP_051391964.1, WP_029705323.1, WP_029708742.1, WP_029705618.1, WP_029708638.1, WP_029705878.1, WP_029707073.1, WP_029708495.1, WP_029709726.1, WP_029708744.1, WP_029705881.1, WP_029705879.1, WP_029709107.1, WP_029705335.1, WP_029709446.1, WP_029709194.1, WP_051391879.1, WP_081708533.1